Alpha-glycerophosphate cycle in Photinus pyralis

Class: Phospholipid metabolism. Proteins placed by automatic annotation (unreviewed entries).

Member: glycerol-3-phosphate dehydrogenase (NAD(+)) (EC 1.1.1.8). Genes: PPYR_15422 (A0A5N3ZYU7)
  sn-glycerol 3-phosphate + NAD(+) = dihydroxyacetone phosphate + NADH + H(+) [RHEA:11092]
